MapMan bin: Phytohormone action > abscisic acid > perception and signalling > receptor activities > plasma membrane-localized receptor (GTG)
Species: Brassica napus
Database: MapMan bin assignment (PLAZA 5.0)
Identifier: 11.1.2.1.4
Parent bin: Phytohormone action > abscisic acid > perception and signalling > receptor activities

Genes assigned to this bin (4):
A01p18920, A02p12960, C01p23870, C02p21070
